EMBL GEMs Vibrio vulnificus CECT 4999: Glycine, serine, alanine, and threonine metabolism
Organism: Vibrio vulnificus CECT 4999
3 reactions and 4 genes.
The model file names no subsystems; reactions are grouped by the subsystem or pathway that their identifiers have in BiGG, VMH, KEGG or MetaCyc, so a group may be only a fragment of its pathway.

1. Glycine C acetyltransferase  irreversible, EC 2.3.1.37
   L-2-Amino-3-oxobutanoate + Coenzyme A → Acetyl-CoA + Glycine  (cytosol)
   Genes: WP_039452813.1

2. L-allo-Threonine Aldolase, EC 4.1.2.5
   L-Allo-threonine → Acetaldehyde + Glycine  (cytosol)
   Genes: WP_017789301.1 or WP_038940094.1 or WP_088900175.1

3. Threonine aldolase, EC 4.1.2.5
   L-Threonine → Acetaldehyde + Glycine  (cytosol)
   Genes: WP_017789301.1 or WP_038940094.1 or WP_088900175.1

Genes: WP_039452813.1, WP_017789301.1, WP_038940094.1, WP_088900175.1